# Pentose and glucuronate interconversions - Geotalea daltonii
KEGG pathway geo00040
Organism: Geotalea daltonii (Prokaryotes > Bacteria > Thermodesulfobacteriota > Geotalea)
Genes are placed on KEGG's reference pathway by orthology. The organism may not use every step.
Class: Metabolism > Carbohydrate metabolism

## Reactions
* UDP-glucose <=> UDP-glucuronate. UDP-glucose + H2O + 2 NAD+ <=> UDP-glucuronate + 2 NADH + 2 H+ (R00286, EC 1.1.1.22). Catalysed by UDPglucose 6-dehydrogenase: ugd (Geob_2929).
* D-Glucose 1-phosphate => UDP-glucose. UTP + D-Glucose 1-phosphate <=> Diphosphate + UDP-glucose (R00289, EC 2.7.7.9). Catalysed by UTP--glucose-1-phosphate uridylyltransferase: galU (Geob_1802).
* D-Ribulose 5-phosphate <=> D-Xylulose 5-phosphate (R01529, EC 5.1.3.1). Catalysed by ribulose-phosphate 3-epimerase: rpe (Geob_1092).
